# RNA degradation - Cytobacillus firmus
KEGG pathway cfir03018
Organism: Cytobacillus firmus (Prokaryotes > Bacteria > Bacilli > Cytobacillus)
Derived from the reference map by orthology, which does not show that the pathway is active here.
Class: Genetic Information Processing > Folding, sorting and degradation

## Genes
- eno (NAF01_21880): phosphopyruvate hydratase [K01689; EC 4.2.1.11]
- pnp (NAF01_09450): polyribonucleotide nucleotidyltransferase [K00962; EC 2.7.7.8]
- rnr (NAF01_21860): ribonuclease R [K12573; EC 3.1.13.1]
- NAF01_01315: DEAD/DEAH box helicase [K05592; EC 5.6.2.7]
- NAF01_11320: DEAD/DEAH box helicase [K05592; EC 5.6.2.7]
- NAF01_16470: DEAD/DEAH box helicase [K05592; EC 5.6.2.7]
- NAF01_17760: ATP-dependent DNA helicase [K03654; EC 5.6.2.4]
- recQ (NAF01_19665): DNA helicase RecQ [K03654; EC 5.6.2.4]
- rho (NAF01_23950): transcription termination factor Rho [K03628]
- rny (NAF01_09585): ribonuclease Y [K18682; EC 3.1.-.-]
- rnjA (NAF01_08275): ribonuclease J1 [K12574; EC 3.1.-.-]
- NAF01_09495: ribonuclease J [K12574; EC 3.1.-.-]
- NAF01_13120: ribonuclease J [K12574; EC 3.1.-.-]
- pfkA (NAF01_19960): 6-phosphofructokinase [K00850; EC 2.7.1.11]
- dnaK (NAF01_18885): molecular chaperone DnaK [K04043]
- groL (NAF01_01565): chaperonin GroEL [K04077; EC 5.6.1.7]
- hfq (NAF01_09675): RNA chaperone Hfq [K03666]
